One subsystem of AGORA2 Neisseria cinerea ATCC 14685, a genome-scale metabolic model of Neisseria cinerea ATCC 14685, version 2.01: 9 reactions and 10 genes.
Reactions are grouped by the subsystem they have in other AGORA2 strains.

1. 2-Hydroxybutyrate:NAD+ Oxidoreductase, EC 1.1.1.27
   2-Hydroxybutyrate + NAD+ ⇌ 2-Oxobutanoate + H+ + NADH  (cytoplasm)
   Genes: g.2181.peg.1619

2. Acetoacetyl Coenzyme A:Acetate Coa-Transferase, EC 6.2.1.16
   Acetoacetate + ATP + CoA → Acetoacetyl-CoA + AMP + Diphosphate  (cytoplasm)
   Genes: unknown gene and (g.2181.peg.1705 or g.2181.peg.702)

3. 2-Methylisocitrate Dehydratase, EC 4.2.1.99
   (Z)-but-2-ene-1,2,3-tricarboxylate + H2O ⇌ (2S,3R)-3-hydroxybutane-1,2,3-tricarboxylate  (cytoplasm)
   Genes: g.2181.peg.1469

4. (S)-Methylmalonyl-CoA hydrolase
   H2O + (S)-methylmalonyl-CoA(5-) ⇌ Methylmalonate + CoA + H+  (cytoplasm)
   Genes: g.2181.peg.1355 or g.2181.peg.878

5. 3-Oxopropanoate:NADP+ oxidoreductase (decarboxylating, CoA-acetylating)
   CoA + 3-oxopropanoate + NADP+ ⇌ H+ + Malonyl-CoA + NADPH  (cytoplasm)
   Genes: g.2181.peg.438

6. Malonyl CoA pyruvate carboxytransferase
   Malonyl-CoA + Pyruvate ⇌ Acetyl-CoA + Oxaloacetate  (cytoplasm)
   Genes: g.2181.peg.181

7. S 2 Methyl 3 oxopropanoyl CoA pyruvate carboxyltransferase
   (S)-methylmalonyl-CoA(5-) + Pyruvate ⇌ Oxaloacetate + Propanoyl-CoA  (cytoplasm)
   Genes: g.2181.peg.181

8. Phosphate acetyltransferase, EC 2.3.1.8
   phosphate + Propanoyl-CoA → CoA + Propanoyl phosphate  (cytoplasm)
   Genes: g.2181.peg.1123

9. Propionate kinase, EC 2.7.2.1
   ADP + Propanoyl phosphate ⇌ ATP + Propionate  (cytoplasm)
   Genes: g.2181.peg.318

Subsystem: Propanoate metabolism